Sodium/Calcium exchangers

Organism: Schizosaccharomyces pombe
Source: Reactome R-SPO-425561; GO: calcium ion transmembrane transport (GO:0070588)

Inferred computationally, by protein orthology, from the curated human pathway; names of forms and residue numbers follow that pathway's proteins.

PMID: 14770312, 17716241, 12734757

Parent pathway: Metal ion SLC transporters

Steps:

1. K+-independent Li+/Ca2+ exchanger transport
Ca2+ [cytosol] + 4 Li+ [extracellular region] -> Ca2+ [extracellular region] + 4 Li+ [cytosol]
Enzyme or catalyst: SLC24A6 (SPAC3A12.06c) [plasma membrane], calcium:monoatomic cation antiporter activity
Where:
  Li+ = lithium(1+)
PMID: 14625281, 15060069

Genes (1): SPAC3A12.06c